Organism: Waltera intestinalis. Proteins placed by automatic annotation (unreviewed entries).

Sub-pathway: GDP-L-fucose from GDP-alpha-D-mannose
Step 2 of 2: GDP-L-fucose synthase (EC 1.1.1.271). Genes: fcl (FYJ59_05070, A0A6L5YJ20)
  GDP-beta-L-fucose + NADP(+) = GDP-4-dehydro-alpha-D-rhamnose + NADPH + H(+) [RHEA:18885]

Pathway: GDP-L-fucose biosynthesis via de novo pathway (nucleotide-sugar biosynthesis) in Waltera intestinalis.
